KBase model GCF_001750785.1: Pentose phosphate pathway
Organism: Streptomyces rubrolavendulae
16 reactions and 18 genes.
The model file names no subsystems; reactions are grouped by the subsystem or pathway that their identifiers have in BiGG, VMH, KEGG or MetaCyc, so a group may be only a fragment of its pathway.

- NAD + beta-D-Glucose <-> NADH + H+ + Gluconolactone in the cytosol. beta-D-Glucose:NAD+ 1-oxoreductase (EC 1.1.1.118, 1.1.1.47), encoded by A4G23_RS25450.
- NADP + beta-D-Glucose <-> NADPH + H+ + Gluconolactone in the cytosol. beta-D-Glucose:NADP+ 1-oxoreductase (EC 1.1.1.119, 1.1.1.47), encoded by A4G23_RS25450.
- 2-Keto-3-deoxy-6-phosphogluconate <-> Pyruvate + Glyceraldehyde3-phosphate in the cytosol. 2-dehydro-3-deoxy-D-gluconate-6-phosphate D-glyceraldehyde-3-phosphate-lyase (EC 4.1.2.-, 4.1.2.14), encoded by A4G23_RS07110.
- Glyceraldehyde3-phosphate + Sedoheptulose7-phosphate <-> D-fructose-6-phosphate + D-Erythrose4-phosphate in the cytosol. sedoheptulose-7-phosphate:D-glyceraldehyde-3-phosphate glyceronetransferase (EC 2.2.1.2), encoded by A4G23_RS05620.
- deoxyribose-5-phosphate <-> Acetaldehyde + Glyceraldehyde3-phosphate in the cytosol. 2-deoxy-D-ribose-5-phosphate acetaldehyde-lyase (D-glyceraldehyde-3-phosphate-forming) (EC 4.1.2.4), encoded by A4G23_RS17700.
- Glyceraldehyde3-phosphate + Sedoheptulose7-phosphate <-> ribose-5-phosphate + D-Xylulose5-phosphate in the cytosol. Sedoheptulose-7-phosphate:D-glyceraldehyde-3-phosphate glycolaldehyde transferase (EC 2.2.1.1), encoded by A4G23_RS24410 and A4G23_RS05615.
- ribose-5-phosphate <-> D-Ribulose5-phosphate in the cytosol. D-ribose-5-phosphate aldose-ketose-isomerase (EC 5.3.1.6), encoded by A4G23_RS08360.
- D-Ribulose5-phosphate <-> D-Xylulose5-phosphate in the cytosol. D-Ribulose-5-phosphate 3-epimerase (EC 5.1.3.1), encoded by A4G23_RS03485.
- Phosphate + D-Xylulose5-phosphate -> H2O + Glyceraldehyde3-phosphate + Acetylphosphate in the cytosol. D-Xylulose 5-phosphate D-glyceraldehyde-3-phosphate-lyase (adding phosphate; acetyl-phosphate-forming) (EC 4.1.2.22, 4.1.2.9), encoded by A4G23_RS00445.
- ATP + D-Ribose <-> ADP + H+ + ribose-5-phosphate in the cytosol. ATP:D-ribose 5-phosphotransferase (EC 2.7.1.15), encoded by A4G23_RS05770 and A4G23_RS05970.
- ATP + ribose-5-phosphate <-> AMP + H+ + PRPP in the cytosol. ATP:D-ribose-5-phosphate diphosphotransferase (EC 2.7.6.1), encoded by A4G23_RS10550 and A4G23_RS23390.
- ADP + H+ + deoxyribose-5-phosphate <-> ATP + Thyminose in the cytosol. Deoxyribokinase (EC 2.7.1.15), encoded by A4G23_RS05770 and A4G23_RS05970.
- ATP + GLCN <-> ADP + H+ + 6-Phospho-D-gluconate in the cytosol. ATP:D-Gluconate 6-phosphotransferase (EC 2.7.1.12), encoded by A4G23_RS25465 and A4G23_RS04500.
- NADP + 6-Phospho-D-gluconate -> NADPH + CO2 + D-Ribulose5-phosphate in the cytosol. 6-Phospho-D-gluconate:NADP+ 2-oxidoreductase (decarboxylating) (EC 1.1.1.351, 1.1.1.44), encoded by A4G23_RS13460.
- NADP + beta-D-Glucose 6-phosphate <-> NADPH + H+ + 6-phospho-D-glucono-1-5-lactone in the cytosol. beta-D-Glucose-6-phosphate:NADP+ 1-oxoreductase (EC 1.1.1.49), encoded by A4G23_RS05625.
- H2O + 6-phospho-D-glucono-1-5-lactone -> H+ + 6-Phospho-D-gluconate in the cytosol. 6-Phospho-D-glucono-1,5-lactone lactonohydrolase (EC 3.1.1.31), encoded by A4G23_RS05635.

Genes: A4G23_RS25450, A4G23_RS07110, A4G23_RS08360, A4G23_RS05770, A4G23_RS05970, A4G23_RS03485, A4G23_RS05635, A4G23_RS05620, A4G23_RS17700, A4G23_RS10550, A4G23_RS23390, A4G23_RS13460, A4G23_RS00445, A4G23_RS24410, A4G23_RS05615, A4G23_RS25465, A4G23_RS04500, A4G23_RS05625